# Starch and sucrose metabolism - Pelagerythrobacter marensis
KEGG pathway amx00500
Organism: Pelagerythrobacter marensis (Prokaryotes > Bacteria > Alphaproteobacteria > Pelagerythrobacter)
Genes are placed on KEGG's reference pathway by orthology. The organism may not use every step.
Class: Metabolism > Carbohydrate metabolism

[Reactions]
D-Glucose 1-phosphate => UDP-glucose. UTP + D-Glucose 1-phosphate <=> Diphosphate + UDP-glucose (R00289, EC 2.7.7.9). Catalysed by UTP--glucose-1-phosphate uridylyltransferase: AM2010_2340.
D-Glucose => D-Glucose 6-phosphate. ATP + D-Glucose <=> ADP + D-Glucose 6-phosphate (R00299, EC 2.7.1.2). Catalysed by glucokinase: AM2010_261.
D-Glucose 6-phosphate <=> D-Fructose 6-phosphate (R00771, EC 5.3.1.9). Catalysed by glucose-6-phosphate isomerase: AM2010_1015.
UDP-glucose + D-Glucose 6-phosphate => alpha,alpha'-Trehalose 6-phosphate. UDP-glucose + alpha-D-Glucose 6-phosphate <=> UDP + alpha,alpha'-Trehalose 6-phosphate (R02737, EC 2.4.1.15). Catalysed by trehalose 6-phosphate synthase: AM2010_776.
alpha,alpha'-Trehalose 6-phosphate => alpha,alpha-Trehalose. alpha,alpha'-Trehalose 6-phosphate + H2O <=> alpha,alpha-Trehalose + Orthophosphate (R02778, EC 3.1.3.12). Catalysed by trehalose 6-phosphate phosphatase: AM2010_774.
Cellobiose => D-Glucose. Cellobiose + H2O <=> 2 D-Glucose (R00306, EC 3.2.1.21). Catalysed by beta-glucosidase: AM2010_2140, AM2010_213; beta-glucosidase: AM2010_217.
Cellodextrin => Cellobiose + D-Glucose. Cellodextrin + (n-2) H2O <=> (n-2) D-Glucose + Cellobiose (R02887, EC 3.2.1.21). Catalysed by beta-glucosidase: AM2010_2140, AM2010_213; beta-glucosidase: AM2010_217.
Maltose => D-Glucose. Maltose + H2O <=> 2 D-Glucose (R00028, EC 3.2.1.20). Catalysed by alpha-glucosidase: AM2010_211.
Sucrose => D-Glucose + D-Fructose. Sucrose + H2O <=> D-Fructose + D-Glucose (R00801, EC 3.2.1.20). Catalysed by alpha-glucosidase: AM2010_211.
beta-D-Glucoside => D-Glucose. beta-D-Glucoside + H2O <=> D-Glucose + ROH (R03527, EC 3.2.1.21). Catalysed by beta-glucosidase: AM2010_2140, AM2010_213; beta-glucosidase: AM2010_217.
